One subsystem of Gut microbiome atlas model msp_0085, a genome-scale metabolic model of unclassified Eisenbergiella (metagenomic species pangenome msp_0085): 173 reactions.
The model file names no subsystems; reactions are grouped by the subsystem or pathway that their identifiers have in BiGG, VMH, KEGG or MetaCyc, so a group may be only a fragment of its pathway.

reaction | equation | compartment | EC | gene rule | PMID
cytochrome-c peroxidase | 2 Cytochrome c2+ [cytosol] + 2 H+ [extracellular] + H2O2 [extracellular] => 2 Cytochrome c3+ [cytosol] + 2 H2O [extracellular] | several | 1.11.1.5 | - | -
t_Cl | Cl- [boundary] <=> Cl- [cytosol] | several | - | - | -
t_Sulfate | Sulfate [boundary] <=> Sulfate [cytosol] | several | - | - | -
t_Cu2+ | Cu2+ [boundary] <=> Cu2+ [cytosol] | several | - | - | -
t_Mg | Mg [boundary] <=> Mg [cytosol] | several | - | - | -
t_Ca2+ | Ca2+ [boundary] <=> Ca2+ [cytosol] | several | - | - | -
t_NH3 | NH3 [boundary] <=> NH3 [cytosol] | several | - | - | -
t_H2O | H2O [boundary] <=> H2O [cytosol] | several | - | - | -
t_Biomass | Biomass [boundary] <=> Biomass [cytosol] | several | - | - | -
t_Butyrate | Butyrate [boundary] <=> Butyrate [cytosol] | several | - | - | -
t_D-Lactate | D-Lactate [boundary] <=> D-Lactate [cytosol] | several | - | - | -
t_Ethanol | Ethanol [boundary] <=> Ethanol [cytosol] | several | - | - | -
t_Formate | Formate [boundary] <=> Formate [cytosol] | several | - | - | -
t_H2 | H2 [boundary] <=> H2 [cytosol] | several | - | - | -
t_L-Lactate | L-Lactate [boundary] <=> L-Lactate [cytosol] | several | - | - | -
t_Nitrite | Nitrite [boundary] <=> Nitrite [cytosol] | several | - | - | -
t_Phosphate | Phosphate [boundary] <=> Phosphate [cytosol] | several | - | - | -
t_Propionate | Propionate [boundary] <=> Propionate [cytosol] | several | - | - | -
t_O2 | O2 [boundary] <=> O2 [cytosol] | several | - | - | -
t_D-Glucose | D-Glucose [boundary] <=> D-Glucose [cytosol] | several | - | - | -
t_CO2 | CO2 [boundary] <=> CO2 [cytosol] | several | - | - | -
t_Acetate | Acetate [boundary] <=> Acetate [cytosol] | several | - | - | -
t_Succinate | Succinate [boundary] <=> Succinate [cytosol] | several | - | - | -
t_(S,S)-2,3-Butanediol | (S,S)-2,3-Butanediol [boundary] <=> (S,S)-2,3-Butanediol [cytosol] | several | - | - | -
t_BDOH | BDOH [boundary] <=> BDOH [cytosol] | several | - | - | -
t_H2S | H2S [boundary] <=> H2S [cytosol] | several | - | - | -
t_Fe2 | Fe2+ [boundary] <=> Fe2+ [cytosol] | several | - | - | -
t_fe3 | fe3 [boundary] <=> fe3 [cytosol] | several | - | - | -
t_Acetaldehyde | Acetaldehyde [boundary] <=> Acetaldehyde [cytosol] | several | - | - | -
t_Adenosine | Adenosine [boundary] <=> Adenosine [cytosol] | several | - | - | -
t_AMP | AMP [boundary] <=> AMP [cytosol] | several | - | - | -
t_Amylotriose | Amylotriose [boundary] <=> Amylotriose [cytosol] | several | - | - | -
t_BIOT | BIOT [boundary] <=> BIOT [cytosol] | several | - | - | -
t_Choline | Choline [boundary] <=> Choline [cytosol] | several | - | - | -
t_Cytidine | Cytidine [boundary] <=> Cytidine [cytosol] | several | - | - | -
t_Cytosine | Cytosine [boundary] <=> Cytosine [cytosol] | several | - | - | -
t_DAlanine | D-Alanine [boundary] <=> D-Alanine [cytosol] | several | - | - | -
t_Deoxyadenosine | Deoxyadenosine [boundary] <=> Deoxyadenosine [cytosol] | several | - | - | -
t_Deoxycytidine | Deoxycytidine [boundary] <=> Deoxycytidine [cytosol] | several | - | - | -
t_Deoxyguanosine | Deoxyguanosine [boundary] <=> Deoxyguanosine [cytosol] | several | - | - | -
t_Deoxyinosine | Deoxyinosine [boundary] <=> Deoxyinosine [cytosol] | several | - | - | -
t_Deoxyuridine | Deoxyuridine [boundary] <=> Deoxyuridine [cytosol] | several | - | - | -
t_DRibose | D-Ribose [boundary] <=> D-Ribose [cytosol] | several | - | - | -
t_DSerine | D-Serine [boundary] <=> D-Serine [cytosol] | several | - | - | -
t_GLUM | GLUM [boundary] <=> GLUM [cytosol] | several | - | - | -
t_Glycerol | Glycerol [boundary] <=> Glycerol [cytosol] | several | - | - | -
t_GSH | GSH [boundary] <=> GSH [cytosol] | several | - | - | -
t_Guanine | Guanine [boundary] <=> Guanine [cytosol] | several | - | - | -
t_H2S2O3 | H2S2O3 [boundary] <=> H2S2O3 [cytosol] | several | - | - | -
t_Heme | Heme [boundary] <=> Heme [cytosol] | several | - | - | -
t_Homocysteine | Homocysteine [boundary] <=> Homocysteine [cytosol] | several | - | - | -
t_HYXN | HYXN [boundary] <=> HYXN [cytosol] | several | - | - | -
t_Inosine | Inosine [boundary] <=> Inosine [cytosol] | several | - | - | -
t_LACT | LACT [boundary] <=> LACT [cytosol] | several | - | - | -
t_LAlanine | L-Alanine [boundary] <=> L-Alanine [cytosol] | several | - | - | -
t_LArabinose | L-Arabinose [boundary] <=> L-Arabinose [cytosol] | several | - | - | -
t_LArginine | L-Arginine [boundary] <=> L-Arginine [cytosol] | several | - | - | -
t_LAsparagine | L-Asparagine [boundary] <=> L-Asparagine [cytosol] | several | - | - | -
t_LAspartate | L-Aspartate [boundary] <=> L-Aspartate [cytosol] | several | - | - | -
t_LCysteine | L-Cysteine [boundary] <=> L-Cysteine [cytosol] | several | - | - | -
t_LGlutamate | L-Glutamate [boundary] <=> L-Glutamate [cytosol] | several | - | - | -
t_LGlutamine | L-Glutamine [boundary] <=> L-Glutamine [cytosol] | several | - | - | -
t_LHistidine | L-Histidine [boundary] <=> L-Histidine [cytosol] | several | - | - | -
t_LInositol | L-Inositol [boundary] <=> L-Inositol [cytosol] | several | - | - | -
t_LIsoleucine | L-Isoleucine [boundary] <=> L-Isoleucine [cytosol] | several | - | - | -
t_LLeucine | L-Leucine [boundary] <=> L-Leucine [cytosol] | several | - | - | -
t_LLysine | L-Lysine [boundary] <=> L-Lysine [cytosol] | several | - | - | -
t_LMethionine | L-Methionine [boundary] <=> L-Methionine [cytosol] | several | - | - | -
t_LPhenylalanine | L-Phenylalanine [boundary] <=> L-Phenylalanine [cytosol] | several | - | - | -
t_LThreonine | L-Threonine [boundary] <=> L-Threonine [cytosol] | several | - | - | -
t_LTryptophan | L-Tryptophan [boundary] <=> L-Tryptophan [cytosol] | several | - | - | -
t_LTyrosine | L-Tyrosine [boundary] <=> L-Tyrosine [cytosol] | several | - | - | -
t_LValine | L-Valine [boundary] <=> L-Valine [cytosol] | several | - | - | -
t_Maltose | Maltose [boundary] <=> Maltose [cytosol] | several | - | - | -
t_Niacin | Niacin [boundary] <=> Niacin [cytosol] | several | - | - | -
t_Ornithine | Ornithine [boundary] <=> Ornithine [cytosol] | several | - | - | -
t_PPi | PPi [boundary] <=> PPi [cytosol] | several | - | - | -
t_Pyridoxol | Pyridoxol [boundary] <=> Pyridoxol [cytosol] | several | - | - | -
t_XAN | XAN [boundary] <=> XAN [cytosol] | several | - | - | -
t_(R)3Hydroxybutanoate | (R)-3-Hydroxybutanoate [boundary] <=> (R)-3-Hydroxybutanoate [cytosol] | several | - | - | -
t_1,3Propanediol | 1,3-Propanediol [boundary] <=> 1,3-Propanediol [cytosol] | several | - | - | -
t_5Deoxyadenosine | 5'-Deoxyadenosine [boundary] <=> 5'-Deoxyadenosine [cytosol] | several | - | - | -
t_Acetoacetate | Acetoacetate [boundary] <=> Acetoacetate [cytosol] | several | - | - | -
t_BET | BET [boundary] <=> BET [cytosol] | several | - | - | -
t_Calomide | Calomide [boundary] <=> Calomide [cytosol] | several | - | - | -
t_Carnosine | Carnosine [boundary] <=> Carnosine [cytosol] | several | - | - | -
t_Cbl | Cbl [boundary] <=> Cbl [cytosol] | several | - | - | -
t_Citrate | Citrate [boundary] <=> Citrate [cytosol] | several | - | - | -
t_CysGly | Cys-Gly [boundary] <=> Cys-Gly [cytosol] | several | - | - | -
t_Dulcose | Dulcose [boundary] <=> Dulcose [cytosol] | several | - | - | -
t_Glycine | Glycine [boundary] <=> Glycine [cytosol] | several | - | - | -
t_Glycolaldehyde | Glycolaldehyde [boundary] <=> Glycolaldehyde [cytosol] | several | - | - | -
t_LProline | L-Proline [boundary] <=> L-Proline [cytosol] | several | - | - | -
t_Maltohexaose | Maltohexaose [boundary] <=> Maltohexaose [cytosol] | several | - | - | -
t_Methanol | Methanol [boundary] <=> Methanol [cytosol] | several | - | - | -
t_NAcetylDglucosamine | N-Acetyl-D-glucosamine [boundary] <=> N-Acetyl-D-glucosamine [cytosol] | several | - | - | -
t_PM | PM [boundary] <=> PM [cytosol] | several | - | - | -
t_Putrescine | Putrescine [boundary] <=> Putrescine [cytosol] | several | - | - | -
t_Pyridoxal | Pyridoxal [boundary] <=> Pyridoxal [cytosol] | several | - | - | -
t_Riboflavin | Riboflavin [boundary] <=> Riboflavin [cytosol] | several | - | - | -
t_Salicin | Salicin [boundary] <=> Salicin [cytosol] | several | - | - | -
t_Sorbitol | Sorbitol [boundary] <=> Sorbitol [cytosol] | several | - | - | -
t_Spermidine | Spermidine [boundary] <=> Spermidine [cytosol] | several | - | - | -
t_Sucrose | Sucrose [boundary] <=> Sucrose [cytosol] | several | - | - | -
t_Taurine | Taurine [boundary] <=> Taurine [cytosol] | several | - | - | -
t_Thiamin | Thiamin [boundary] <=> Thiamin [cytosol] | several | - | - | -
t_Thyminose | Thyminose [boundary] <=> Thyminose [cytosol] | several | - | - | -
t_TRHL | TRHL [boundary] <=> TRHL [cytosol] | several | - | - | -
t_Uracil | Uracil [boundary] <=> Uracil [cytosol] | several | - | - | -
t_Uridine | Uridine [boundary] <=> Uridine [cytosol] | several | - | - | -
t_Ursin | Ursin [boundary] <=> Ursin [cytosol] | several | - | - | -
t_Mn2+ | Mn2+ [boundary] <=> Mn2+ [cytosol] | several | - | - | -
t_Formaldehyde | Formaldehyde [boundary] <=> Formaldehyde [cytosol] | several | - | - | -
t_Fumarate | Fumarate [boundary] <=> Fumarate [cytosol] | several | - | - | -
t_Oxidized glutathione | Oxidized glutathione [boundary] <=> Oxidized glutathione [cytosol] | several | - | - | -
t_Adenine | Adenine [boundary] <=> Adenine [cytosol] | several | - | - | -
t_Nicotinamide | Nicotinamide [boundary] <=> Nicotinamide [cytosol] | several | - | - | -
t_4-Hydroxybenzoate | 4-Hydroxybenzoate [boundary] <=> 4-Hydroxybenzoate [cytosol] | several | - | - | -
t_Co2+ | Co2+ [boundary] <=> Co2+ [cytosol] | several | - | - | -
t_D-Arabinose | D-Arabinose [boundary] <=> D-Arabinose [cytosol] | several | - | - | -
t_D-Glutamate | D-Glutamate [boundary] <=> D-Glutamate [cytosol] | several | - | - | -
t_Nitrate | Nitrate [boundary] <=> Nitrate [cytosol] | several | - | - | -
t_Chorismate | Chorismate [boundary] <=> Chorismate [cytosol] | several | - | - | -
t_Folate | Folate [boundary] <=> Folate [cytosol] | several | - | - | -
t_N-Acetyl-D-mannosamine | N-Acetyl-D-mannosamine [boundary] <=> N-Acetyl-D-mannosamine [cytosol] | several | - | - | -
t_Siroheme | Siroheme [boundary] <=> Siroheme [cytosol] | several | - | - | -
t_Menaquinone 7 | Menaquinone 7 [boundary] <=> Menaquinone 7 [cytosol] | several | - | - | -
NADH dehydrogenase (menaquinone-7 & 4 protons) | NADH [cytosol] + 5 H+ [cytosol] + Menaquinone 7 [cytosol] => NAD [cytosol] + mql7 [cytosol] + 4 H+ [extracellularC] | several | 1.6.5.3 | - | -
NADH dehydrogenase (Menaquinone 7 & 2 protons) | NADH [cytosol] + 3 H+ [cytosol] + Menaquinone 7 [cytosol] => NAD [cytosol] + mql7 [cytosol] + 2 H+ [extracellularC] | several | - | - | -
t_2-Demethylmenaquinone 8 | 2-Demethylmenaquinone 8 [boundary] <=> 2-Demethylmenaquinone 8 [cytosol] | several | - | - | -
NADH dehydrogenase (demethylmenaquinone-8 & 3 protons) (periplasm) | NADH [cytosol] + 2-Demethylmenaquinone 8 [cytosol] + H+ [extracellularC] => NAD [cytosol] + 2-Demethylmenaquinol 8 [cytosol] | several | 1.6.5.3 | - | -
NADH dehydrogenase (demethylmenaquinone-8 & 2.8 protons) | NADH [cytosol] + 3.8 H+ [cytosol] + 2-Demethylmenaquinone 8 [cytosol] => NAD [cytosol] + 2-Demethylmenaquinol 8 [cytosol] + 2.8 H+ [extracellularC] | several | 1.6.5.3 | - | -
t_Menaquinone 8 | Menaquinone 8 [boundary] <=> Menaquinone 8 [cytosol] | several | - | - | -
NADH dehydrogenase (menaquinone-8 & 3 protons) (periplasm) | NADH [cytosol] + 4 H+ [cytosol] + Menaquinone 8 [cytosol] => NAD [cytosol] + Menaquinol 8 [cytosol] + 3 H+ [extracellularC] | several | 1.6.5.3 | - | -
NADH dehydrogenase (menaquinone-8 & 2 protons) | NADH [cytosol] + 3 H+ [cytosol] + Menaquinone 8 [cytosol] => NAD [cytosol] + Menaquinol 8 [cytosol] + 2 H+ [extracellularC] | several | 1.6.5.3 | - | -
t_Ubiquinone-8 | Ubiquinone-8 [boundary] <=> Ubiquinone-8 [cytosol] | several | - | - | -
t_2-Oxobutyrate | 2-Oxobutyrate [boundary] <=> 2-Oxobutyrate [cytosol] | several | - | - | -
t_3MOP | 3MOP [boundary] <=> 3MOP [cytosol] | several | - | - | -
t_ABEE | ABEE [boundary] <=> ABEE [cytosol] | several | - | - | -
t_Neu5Ac | Neu5Ac [boundary] <=> Neu5Ac [cytosol] | several | - | - | -
t_Glycerol-3-phosphate | Glycerol-3-phosphate [boundary] <=> Glycerol-3-phosphate [cytosol] | several | - | - | -
t_H+ | H+ [boundary] <=> H+ [cytosol] | several | - | - | -
t_indol | indol [boundary] <=> indol [cytosol] | several | - | - | -
t_Nicotinamide ribonucleotide | Nicotinamide ribonucleotide [boundary] <=> Nicotinamide ribonucleotide [cytosol] | several | - | - | -
t_PAN | PAN [boundary] <=> PAN [cytosol] | several | - | - | -
t_Pyridoxal phosphate | Pyridoxal phosphate [boundary] <=> Pyridoxal phosphate [cytosol] | several | - | - | -
t_Zn2+ | Zn2+ [boundary] <=> Zn2+ [cytosol] | several | - | - | -
t_1,2-Diacyl-sn-glycerol dioctadecanoyl | 1,2-Diacyl-sn-glycerol dioctadecanoyl [boundary] <=> 1,2-Diacyl-sn-glycerol dioctadecanoyl [cytosol] | several | - | - | -
t_meso-2,6-Diaminopimelate | meso-2,6-Diaminopimelate [boundary] <=> meso-2,6-Diaminopimelate [cytosol] | several | - | - | -
t_L-Serine | L-Serine [boundary] <=> L-Serine [cytosol] | several | - | - | -
t_D-Fructose | D-Fructose [boundary] <=> D-Fructose [cytosol] | several | - | - | -
t_D-Mannose | D-Mannose [boundary] <=> D-Mannose [cytosol] | several | - | - | -
t_Cholesterol | Cholesterol [boundary] <=> Cholesterol [cytosol] | several | - | - | -
t_L-Rhamnose | L-Rhamnose [boundary] <=> L-Rhamnose [cytosol] | several | - | - | -
t_beta D-Galactose | beta D-Galactose [boundary] <=> beta D-Galactose [cytosol] | several | - | - | -
t_L-Fucose | L-Fucose [boundary] <=> L-Fucose [cytosol] | several | - | - | -
t_Arabinan | Arabinan [boundary] <=> Arabinan [cytosol] | several | - | - | -
t_Starch | Starch [boundary] <=> Starch [cytosol] | several | - | - | -
t_octanoate | octanoate [boundary] <=> octanoate [cytosol] | several | - | - | -
t_Melibiose | Melibiose [boundary] <=> Melibiose [cytosol] | several | - | - | -
t_Linolenate | Linolenate [boundary] <=> Linolenate [cytosol] | several | - | - | -
t_Amylose | Amylose [boundary] <=> Amylose [cytosol] | several | - | - | -
t_Linoleate | Linoleate [boundary] <=> Linoleate [cytosol] | several | - | - | -
t_Raffinose_Melitose | Melitose [boundary] <=> Melitose [cytosol] | several | - | - | -
t_Isovaleric_acid | Isovaleric acid [boundary] <=> Isovaleric acid [cytosol] | several | - | - | -
t_H2O2 | H2O2 [boundary] <=> H2O2 [cytosol] | several | - | - | -
t_Nitric_oxide | NO [boundary] <=> NO [cytosol] | several | - | - | -
NADH dehydrogenase (ubiquinone-8 & 3 protons) (periplasm) | NADH [cytosol] + 4 H+ [cytosol] + Ubiquinone-8 [cytosol] => NAD [cytosol] + Ubiquinol-8 [cytosol] + 3 H+ [extracellularC] | several | 1.6.5.3 | - | -
NADH:ubiquinone oxidoreductase | QH2 [cytosol] => Q [cytosol] + 2 H+ [extracellularC] | several | 1.6.5.3, 1.6.99.3 | - | -
NADH dehydrogenase (ubiquinone-8 & 4 protons) | NADH [cytosol] + 5 H+ [cytosol] + Ubiquinone-8 [cytosol] => NAD [cytosol] + Ubiquinol-8 [cytosol] + 4 H+ [extracellularC] | several | 1.6.5.3 | - | -
NADH dehydrogenase (methylmenaquinone-7 & 4 protons) | NADH [cytosol] + 5 H+ [cytosol] + methylmenaquinone 7 [cytosol] => NAD [cytosol] + methymenaquinol 7 [cytosol] + 4 H+ [extracellularC] | several | 1.6.5.3 | - | -
NADH dehydrogenase (ubiquinone-8 & 3.5 protons) | NADH [cytosol] + 4.5 H+ [cytosol] + Ubiquinone-8 [cytosol] => NAD [cytosol] + Ubiquinol-8 [cytosol] + 3.5 H+ [extracellularC] | several | 1.6.5.3 | - | -
t_Sulfite | Sulfite [boundary] <=> Sulfite [cytosol] | several | - | - | -

Subsystem: Transport